Organism: Zostera marina
Source: MapMan bin assignment (PLAZA 5.0)

Movement (4):
Zosma02g19780, Zosma01g30340, Zosma03g35750, Zosma01g07130

Tobamovirus multiplication (8):
Zosma01g26760, Zosma04g17180, Zosma05g24520, Zosma06g10880, Zosma01g29610, Zosma01g09870, Zosma03g28180, Zosma03g32120

Infection (4):
Zosma01g26930, Zosma03g24590, Zosma03g29220, Zosma06g19530

MapMan bin: External stimuli response > virus
Identifier: 26.11
Parent bin: External stimuli response
Child terms with annotated genes: External stimuli response > virus > virus movement (4); External stimuli response > virus > tobamovirus multiplication (8); External stimuli response > virus > virus infection (4)
